D-tagatose 6-phosphate degradation in Paenibacillus spiritus

Class: Carbohydrate metabolism. Proteins placed by automatic annotation (unreviewed entries).

Sub-pathway: D-glyceraldehyde 3-phosphate and glycerone phosphate from D-tagatose 6-phosphate
Step 1 of 2: tagatose-6-phosphate kinase (EC 2.7.1.144). Genes: pfkB (F4V43_09670, A0A5J5G9U6)
  D-tagatofuranose 6-phosphate + ATP = D-tagatofuranose 1,6-bisphosphate + ADP + H(+) [RHEA:12420]
